Organism: Phreatobacter cathodiphilus S-12, genome GCF_003008515.1 (Alphaproteobacteria); 5 of 12 orthologous groups of one pathway present.

- MenH, 2-succinyl-6-hydroxy-2,4-cyclohexadiene-1-carboxylate synthase (COG0596; EC 4.2.99.20): C6569_RS00165 (WP_106746953.1, 303 aa), C6569_RS00725 (WP_106750824.1, 320 aa), C6569_RS06350 (WP_106748052.1, 290 aa), C6569_RS06880 (WP_215905797.1, 299 aa), C6569_RS08075 (WP_106748364.1, 277 aa), C6569_RS08940 (WP_106748518.1, 241 aa), C6569_RS09655 (WP_106748644.1, 294 aa), C6569_RS09990 (WP_106748704.1, 284 aa), C6569_RS09995 (WP_106748705.1, 260 aa), C6569_RS10180 (WP_106748740.1, 259 aa), C6569_RS11400 (WP_106748961.1, 326 aa), C6569_RS12095 (WP_106749087.1, 326 aa), C6569_RS14225 (WP_106749475.1, 312 aa), C6569_RS14515 (WP_106749520.1, 290 aa), C6569_RS15060 (WP_106749610.1, 269 aa), C6569_RS15345 (WP_181313773.1, 298 aa), C6569_RS19220 (WP_106750384.1, 252 aa)
  5-enolpyruvoyl-6-hydroxy-2-succinyl-cyclohex-3-ene-1-carboxylate = (1R,6R)-6-hydroxy-2-succinyl-cyclohexa-2,4-diene-1-carboxylate + pyruvate
- MenE/FadK, O-succinylbenzoic acid-CoA ligase (COG0318; EC 6.2.1.26): C6569_RS00800 (WP_106747057.1, 508 aa), C6569_RS01780 (WP_106747228.1, 541 aa), C6569_RS03800 (WP_106747589.1, 505 aa), C6569_RS04910 (WP_106747784.1, 626 aa), C6569_RS05725 (WP_106747941.1, 519 aa), C6569_RS05825 (WP_106747959.1, 548 aa), C6569_RS07450 (WP_106748253.1, 551 aa), C6569_RS08685 (WP_106748471.1, 557 aa), C6569_RS09420 (WP_106748600.1, 529 aa), C6569_RS09825 (WP_106748673.1, 549 aa), C6569_RS11450 (WP_106748971.1, 516 aa), C6569_RS11880 (WP_245898081.1, 540 aa), C6569_RS12490 (WP_106749161.1, 577 aa), C6569_RS12855 (WP_106749225.1, 533 aa), C6569_RS12935 (WP_106749240.1, 434 aa), C6569_RS14290 (WP_106749482.1, 539 aa), C6569_RS14300 (WP_106749484.1, 570 aa), C6569_RS14445 (WP_245898110.1, 547 aa), C6569_RS15055 (WP_106749609.1, 500 aa), C6569_RS15775 (WP_106749732.1, 502 aa), C6569_RS15780 (WP_106749733.1, 516 aa), C6569_RS16240 (WP_106749821.1, 513 aa), C6569_RS18345 (WP_106750231.1, 515 aa), C6569_RS18350 (WP_245898150.1, 540 aa)
  2-succinylbenzoate + ATP + CoA = 2-succinylbenzoyl-CoA + AMP + diphosphate
- MenB, 1,4-dihydroxy-2-naphthoyl-CoA synthase (COG0447; EC 4.1.3.36): C6569_RS12835 (WP_106749222.1, 265 aa)
  2-succinylbenzoyl-CoA + H(+) = 1,4-dihydroxy-2-naphthoyl-CoA + H2O
- FadM, 1,4-dihydroxy-2-naphthoyl-CoA hydrolase (COG0824; EC 3.1.2.28): C6569_RS00010 (WP_106746927.1, 147 aa), C6569_RS00615 (WP_106747029.1, 168 aa), C6569_RS08905 (WP_181313964.1, 140 aa), C6569_RS11270 (WP_106748938.1, 154 aa)
  1,4-dihydroxy-2-naphthoyl-CoA + H2O = 1,4-dihydroxy-2-naphthoate + CoA + H(+)
- MtnN, Futalosine hydrolase (COG0775; EC 3.2.2.26): C6569_RS16430 (WP_106749859.1, 481 aa), C6569_RS19670 (WP_106750459.1, 490 aa)
  futalosine + H2O = dehypoxanthine futalosine + hypoxanthine
Not found in this genome: MenF (COG1169), MenD (COG1165), MenC (COG1441), MenA (COG1575), MqnA (COG1427), Add (COG1816), MqnD (COG2107)

Pathway or system: Menaquinone biosynthesis.
